Organism: Bradyrhizobium centrolobii. Proteins placed by automatic annotation (unreviewed entries).

Member: aldose 1-epimerase (EC 5.1.3.3). Genes: AYJ54_09770 (A0A176YS90)
  alpha-D-glucose = beta-D-glucose [RHEA:10264]

Pathway: hexose metabolism (carbohydrate metabolism) in Bradyrhizobium centrolobii.
